S-adenosylmethioninamine biosynthesis in Wickerhamiella sorbophila

Class: Amine and polyamine biosynthesis. Proteins placed by automatic annotation (unreviewed entries).

Sub-pathway: S-adenosylmethioninamine from S-adenosyl-L-methionine
Step 1 of 1: adenosylmethionine decarboxylase (EC 4.1.1.50). Genes: B9G98_02664 (A0A2T0FJ61)
  S-adenosyl-L-methionine + H(+) = S-adenosyl 3-(methylsulfanyl)propylamine + CO2 [RHEA:15981]
